Organism: Streptomyces subrutilus. Proteins placed by automatic annotation (unreviewed entries).

Sub-pathway: L-kynurenine from L-tryptophan
Step 1 of 2: tryptophan 2,3-dioxygenase (EC 1.13.11.11). Genes: kynA (BGK67_16055, A0A1E5PSX5), kynA (CP968_15775, A0A5P2UKE2)
  L-tryptophan + O2 = N-formyl-L-kynurenine [RHEA:24536]

Pathway: L-tryptophan degradation via kynurenine pathway (amino-acid degradation) in Streptomyces subrutilus.
